# DNA replication - Neobacillus thermocopriae
KEGG pathway ntm03030
Organism: Neobacillus thermocopriae (Prokaryotes > Bacteria > Bacilli > Neobacillus)
Derived from the reference map by orthology, which does not show that the pathway is active here.
Class: Genetic Information Processing > Replication and repair

A complex network of interacting proteins and enzymes is required for DNA replication. Generally, DNA replication follows a multistep enzymatic pathway. At the DNA replication fork, a DNA helicase (DnaB or MCM complex) precedes the DNA synthetic machinery and unwinds the duplex parental DNA in cooperation with the SSB or RPA. On the leading strand, replication occurs continuously in a 5 to 3 direction, whereas on the lagging strand, DNA replication occurs discontinuously by synthesis and joining of short Okazaki fragments. In prokaryotes, the leading strand replication apparatus consists of a DNA polymerase (pol III core), a sliding clamp (beta), and a clamp loader (gamma delta complex). The DNA primase (DnaG) is needed to form RNA primers. Normally, during replication of the lagging-strand DNA template, an RNA primer is removed either by an RNase H or by the 5 to 3 exonuclease activity of DNA pol I, and the DNA ligase joins the Okazaki fragments. In eukaryotes, three DNA polymerases (alpha, delta, and epsilon) have been identified. DNA primase forms a permanent complex with DNA polymerase alpha. PCNA and RFC function as a clamp and a clamp loader. FEN 1 and RNase H1 remove the RNA from the Okazaki fragments and DNA ligase I joins the DNA.

Genes
BTDUT50_04555: DNA polymerase III subunit epsilon [K02342; EC 2.7.7.7]
BTDUT50_09435: DNA polymerase III subunit epsilon [K02342; EC 2.7.7.7]
BTDUT50_13200: DNA polymerase III subunit alpha [K02337; EC 2.7.7.7]
polC (BTDUT50_07550): PolC-type DNA polymerase III [K03763; EC 2.7.7.7]
BTDUT50_01630: DNA polymerase III subunit gamma/tau [K02343; EC 2.7.7.7]
BTDUT50_01565: DNA polymerase III subunit delta' [K02341; EC 2.7.7.7]
BTDUT50_11955: DNA polymerase III subunit delta [K02340; EC 2.7.7.7]
BTDUT50_01740: DNA polymerase III subunit beta [K02338; EC 2.7.7.7]
BTDUT50_01855: replicative DNA helicase [K02314; EC 5.6.2.3]
BTDUT50_11800: DNA primase [K02316; EC 2.7.7.101]
BTDUT50_01830: single-stranded DNA-binding protein [K03111]
BTDUT50_08580: hypothetical protein [K03469; EC 3.1.26.4]
BTDUT50_09050: ribonuclease H [K03469; EC 3.1.26.4]
BTDUT50_07270: ribonuclease HII [K03470; EC 3.1.26.4]
polA (BTDUT50_13105): DNA polymerase I [K02335; EC 2.7.7.7]
ligA (BTDUT50_00310): DNA ligase [K01972; EC 6.5.1.2]
